Aromatic Compound degradation in Mycobacterium arosiense ATCC BAA 1401 DSM 45069
Subsystem of EMBL GEMs Mycobacterium arosiense ATCC BAA 1401 DSM 45069, a genome-scale metabolic model of Mycobacterium arosiense ATCC BAA 1401 DSM 45069. It holds 9 reactions and 5 genes.
The model file names no subsystems; reactions are grouped by the subsystem or pathway that their identifiers have in BiGG, VMH, KEGG or MetaCyc, so a group may be only a fragment of its pathway.

reaction | equation | compartment | EC | gene rule | PMID
Benzyl alcohol dehydrogenase | Nicotinamide adenine dinucleotide + Benzyl alcohol <-> H+ + Nicotinamide adenine dinucleotide - reduced + Benzaldehyde | cytosol | 1.1.1.90 | WP_083065074.1 or WP_083067246.1 | -
Benzaldehyde dehydrogenase | H2O + Nicotinamide adenine dinucleotide + Benzaldehyde -> 2 H+ + Nicotinamide adenine dinucleotide - reduced + Benzoate | cytosol | 1.2.1.29 | - | -
Succinyl:benzoate CoA transferase | 4 H+ + Succinyl-CoA + Benzoate <-> Succinate + Benzoyl-CoA | cytosol | - | WP_083063347.1 | -
Benzylsuccinate CoA-transferase | Succinyl-CoA + Benzylsuccinate <-> Succinate + Benzylsuccinyl-CoA | cytosol | 2.8.3.15 | - | -
Succinyl:4-hydroxybenzoate CoA transferase | 4-Hydroxybenzoate + Succinyl-CoA <-> Succinate + 4 hydroxybenoyl CoA | cytosol | - | WP_083063347.1 | -
Benzylsuccinyl-CoA dehydrogenase | Flavin adenine dinucleotide reduced + E-Phenylitaconyl-CoA -> Flavin adenine dinucleotide oxidized + Benzylsuccinyl-CoA | cytosol | - | WP_083063090.1 | -
Benzylsuccinate synthase | Fumarate + Toluene <-> Benzylsuccinate | cytosol | 4.1.99.11 | - | -
Phenylitaconyl-CoA hydratase | H2O + E-Phenylitaconyl-CoA <-> (Hydroxymethylphenyl)succinyl-CoA | cytosol | 4.2.1.- | WP_083065664.1 | -
2-[hydroxy(phenyl)methyl]-succinyl-CoA dehydrogenase | Nicotinamide adenine dinucleotide + (Hydroxymethylphenyl)succinyl-CoA <-> H+ + Nicotinamide adenine dinucleotide - reduced + O-Succinylbenzoyl-CoA | cytosol | - | - | -

Genes: WP_083065074.1, WP_083067246.1, WP_083063090.1, WP_083065664.1, WP_083063347.1